TCIRG1
Organism: Homo sapiens

Predicted complexes listed under this subunit:
- ICA1, TCIRG1 [hu.MAP3]
- TMEM129, TCIRG1 [hu.MAP3]